Organism: Fischerella muscicola CCMEE 5323. Proteins placed by automatic annotation (unreviewed entries).

Sub-pathway: phenylpyruvate from prephenate
Step 1 of 1: prephenate dehydratase (EC 4.2.1.51). Genes: pheA (CEN44_18795, A0A2N6JZM9)
  prephenate + H(+) = 3-phenylpyruvate + CO2 + H2O [RHEA:21648]

Pathway: L-phenylalanine biosynthesis (amino-acid biosynthesis) in Fischerella muscicola CCMEE 5323.
